One subsystem of AGORA2 Pantoea agglomerans 190, a genome-scale metabolic model of Pantoea agglomerans 190, version 2.01: 3 reactions and 1 gene.
Reactions are grouped by the subsystem they have in other AGORA2 strains.

1. salicylate,NADH:oxygen oxidoreductase, EC 1.14.13.1
   4-Hydroxymethylsalicylate + 2 H+ + NADH + O2 -> 4-Hydroxymethylcatechol + CO2 + H2O + NAD+  (cytoplasm)
   Genes: Pantoea_agglomerans_190__.RAST.CDS.2722
   MetaNetX MNXR74932

2. salicylate,NADH:oxygen oxidoreductase, EC 1.14.13.1
   2 H+ + m-Cresotic acid + NADH + O2 -> 4-Methylcatechol + CO2 + H2O + NAD+  (cytoplasm)
   Genes: Pantoea_agglomerans_190__.RAST.CDS.2722
   MetaNetX MNXR60327

3. salicylate,NADH:oxygen oxidoreductase, EC 1.14.13.1
   3-Methylsalicylate + 2 H+ + NADH + O2 -> 3-Methylcatechol + CO2 + H2O + NAD+  (cytoplasm)
   Genes: Pantoea_agglomerans_190__.RAST.CDS.2722
   MetaNetX MNXR60320

Subsystem: Naphthalene degradation